1-deoxy-D-xylulose 5-phosphate biosynthesis in Candidatus Cryosericum terrychapinii

Class: Metabolic intermediate biosynthesis. Proteins placed by automatic annotation (unreviewed entries).

Sub-pathway: 1-deoxy-D-xylulose 5-phosphate from D-glyceraldehyde 3-phosphate and pyruvate
Step 1 of 1: 1-deoxy-D-xylulose-5-phosphate synthase (EC 2.2.1.7). Genes: dxs (SMC7_02825, A0A398CYJ3)
  D-glyceraldehyde 3-phosphate + pyruvate + H(+) = 1-deoxy-D-xylulose 5-phosphate + CO2 [RHEA:12605]
